Path2Models BMID000000141814: Ubiquinone and other terpenoid-quinone biosynthesis
Organism: Trypanosoma brucei brucei (strain 927/4 GUTat10.1)
14 reactions and 7 genes.
The model assigns no subsystems; reactions are grouped by the KEGG pathway of their KEGG reaction, so a group may be only a fragment of its pathway. Arrows are two-way because the pipeline did not curate directions.

1. S-adenosyl-L-methionine:3-polyprenylcatechol 1-O-methyltransferase (MNXR18371_i), EC 2.1.1.222
   H(+) + S-adenosyl-L-homocysteine + 2-Polyprenyl-6-methoxyphenol <-> S-adenosyl-L-methionine + 2-Polyprenyl-6-hydroxyphenol  (intracellular)
   Genes: Tb09_211_1960

2. S-adenosyl-L-methionine:3-(all-trans-octaprenyl)benzene-1,2-diol 2-O-methyltransferase (MNXR3953_i), EC 2.1.1.222, 2.1.1.64
   H(+) + 2-methoxy-6-(all-trans-octaprenyl)phenol + S-adenosyl-L-homocysteine <-> S-adenosyl-L-methionine + 3-(all-trans-octaprenyl)benzene-1,2-diol  (intracellular)
   Genes: Tb09_211_1960 or MetaCyc_TB09_211_1960_MONOMER

3. R04987 (MNXR15867_i), EC 1.14.13.-
   3-(all-trans-octaprenyl)benzene-1,2-diol + H2O + NADP(+) <-> H(+) + 2-octaprenylphenol + dioxygen + NADPH  (intracellular)

4. 3-octaprenyl-4-hydroxybenzoate carboxy-lyase (MNXR3978_i), EC 4.1.1.-
   H(+) + 4-hydroxy-3-octaprenylbenzoate <-> CO(2) + 2-octaprenylphenol  (intracellular)

5. R08775 (MNXR60918_i), EC 1.14.13.-
   H2O + NADP(+) + 2-Polyprenyl-3-methyl-5-hydroxy-6-methoxy-1,4-benzoquinone <-> H(+) + dioxygen + NADPH + 2-Polyprenyl-3-methyl-6-methoxy-1,4-benzoquinone  (intracellular)
   Genes: Tb927_3_4890

6. R08774 (MNXR60917_i), EC 2.1.1.201
   S-adenosyl-L-homocysteine + 2-Polyprenyl-3-methyl-6-methoxy-1,4-benzoquinone <-> S-adenosyl-L-methionine + 2-Polyprenyl-6-methoxy-1,4-benzoquinone  (intracellular)
   Genes: Tb11_01_2280

7. R08781 (MNXR60921_i), EC 2.1.1.114, 2.1.1.64
   S-adenosyl-L-homocysteine + Ubiquinone <-> S-adenosyl-L-methionine + 2-Polyprenyl-3-methyl-5-hydroxy-6-methoxy-1,4-benzoquinone  (intracellular)
   Genes: Tb09_211_1960

8. R05614 (MNXR59897_i), EC 2.1.1.64
   H(+) + S-adenosyl-L-homocysteine + Ubiquinone-8 <-> S-adenosyl-L-methionine + 5-hydroxy-6-methoxy-3-methyl-2-octaprenyl-1,4-benzoquinone  (intracellular)
   Genes: Tb09_211_1960

9. R04983 (MNXR59752_i), EC 2.1.1.201
   H(+) + S-adenosyl-L-homocysteine + 2-Hexaprenyl-3-methyl-6-methoxy-1,4-benzoquinone <-> S-adenosyl-L-methionine + 2-hexaprenyl-6-methoxy-1,4-benzoquinone  (intracellular)
   Genes: Tb11_01_2280

10. R04984 (MNXR59753_i), EC 1.14.13.-
   H(+) + H2O + NADP(+) + 2-Hexaprenyl-3-methyl-5-hydroxy-6-methoxy-1,4-benzoquinone <-> H(+) + dioxygen + NADPH + 2-Hexaprenyl-3-methyl-6-methoxy-1,4-benzoquinone  (intracellular)
   Genes: Tb927_3_4890

11. L-tyrosine:2-oxoglutarate aminotransferase (MNXR32524_i), EC 2.6.1.1, 2.6.1.5, 2.6.1.57, 2.6.1.9
   2-oxoglutarate + L-tyrosine zwitterion <-> 3-(4-hydroxyphenyl)pyruvate + L-glutamate  (intracellular)
   Genes: Tb10_70_3710 or Tb11_02_2740

12. chorismate pyruvate-lyase (4-hydroxybenzoate-forming) (MNXR1161_i), EC 4.1.3.40
   4-hydroxybenzoate + pyruvate <-> chorismate(2-)  (intracellular)

13. all-trans-octaprenyl-diphosphate:4-hydroxybenzoate 3-octaprenyltransferase (MNXR55621_i), EC 2.5.1.-, 2.5.1.39
   4-hydroxybenzoate + all-trans-Octaprenyl diphosphate <-> diphosphate(3-) + 4-hydroxy-3-octaprenylbenzoate  (intracellular)

14. 4-Coumarate:CoA ligase (AMP-forming) (MNXR227_i), EC 6.2.1.12
   diphosphate(3-) + AMP + 4-coumaroyl-CoA <-> CoA + ATP + trans-4-coumarate  (intracellular)
   Genes: MetaCyc_TB927_8_630_MONOMER

Genes: Tb09_211_1960, MetaCyc_TB09_211_1960_MONOMER, Tb11_01_2280, Tb927_3_4890, Tb10_70_3710, Tb11_02_2740, MetaCyc_TB927_8_630_MONOMER